A KEGG organism pathway
Organism: Primulina eburnea (Eukaryotes > Plants > Eudicots > African violet family)
The steps and any description are KEGG's general ones. This genome's genes are matched to them by orthology.

## Reaction sequence 1 (genes listed for only part of it)
Step 1: 5-Phospho-alpha-D-ribose 1-diphosphate + L-Glutamine => 5-Phosphoribosylamine. 5-Phosphoribosylamine + Diphosphate + L-Glutamate <=> L-Glutamine + 5-Phospho-alpha-D-ribose 1-diphosphate + H2O (R01072, EC 2.4.2.14). Catalysed by amidophosphoribosyltransferase: 140817715, 140827032.
Step 2: 5-Phosphoribosylamine => 5'-Phosphoribosylglycinamide. ATP + 5-Phosphoribosylamine + Glycine <=> ADP + Orthophosphate + 5'-Phosphoribosylglycinamide (R04144, EC 6.3.4.13). Catalysed by phosphoribosylamine---glycine ligase: 140818545, 140820978, 140826969.
Step 3: 5'-Phosphoribosylglycinamide => 5'-Phosphoribosyl-N-formylglycinamide. 10-Formyltetrahydrofolate + 5'-Phosphoribosylglycinamide <=> Tetrahydrofolate + 5'-Phosphoribosyl-N-formylglycinamide (R04325, EC 2.1.2.2). Catalysed by phosphoribosylglycinamide formyltransferase: 140812212, 140814921.
Step 4: 5'-Phosphoribosyl-N-formylglycinamide => 2-(Formamido)-N1-(5'-phosphoribosyl)acetamidine. ATP + 5'-Phosphoribosyl-N-formylglycinamide + L-Glutamine + H2O <=> ADP + Orthophosphate + 2-(Formamido)-N1-(5'-phosphoribosyl)acetamidine + L-Glutamate (R04463, EC 6.3.5.3). Catalysed by phosphoribosylformylglycinamidine synthase: 140804645.
Step 5: 2-(Formamido)-N1-(5'-phosphoribosyl)acetamidine => Aminoimidazole ribotide. ATP + 2-(Formamido)-N1-(5'-phosphoribosyl)acetamidine <=> ADP + Orthophosphate + Aminoimidazole ribotide (R04208, EC 6.3.3.1). Catalysed by phosphoribosylformylglycinamidine cyclo-ligase: 140834868.
Step 6: Aminoimidazole ribotide => 5-Carboxyamino-1-(5-phospho-D-ribosyl)imidazole. Reaction R07404. No gene is listed for this step.
Step 7: 5-Carboxyamino-1-(5-phospho-D-ribosyl)imidazole <=> 1-(5-Phospho-D-ribosyl)-5-amino-4-imidazolecarboxylate. Reaction R07405. No gene is listed for this step.
Alternative to steps 6-7: Aminoimidazole ribotide <=> 1-(5-Phospho-D-ribosyl)-5-amino-4-imidazolecarboxylate. 1-(5-Phospho-D-ribosyl)-5-amino-4-imidazolecarboxylate <=> Aminoimidazole ribotide + CO2 (R04209, EC 4.1.1.21). Catalysed by phosphoribosylaminoimidazole carboxylase: 140836948.
Step 8: 1-(5-Phospho-D-ribosyl)-5-amino-4-imidazolecarboxylate <=> 1-(5'-Phosphoribosyl)-5-amino-4-(N-succinocarboxamide)-imidazole. ATP + 1-(5-Phospho-D-ribosyl)-5-amino-4-imidazolecarboxylate + L-Aspartate <=> ADP + Orthophosphate + 1-(5'-Phosphoribosyl)-5-amino-4-(N-succinocarboxamide)-imidazole (R04591, EC 6.3.2.6). Catalysed by phosphoribosylaminoimidazole-succinocarboxamide synthase: 140836656, 140837719.
Step 9: 1-(5'-Phosphoribosyl)-5-amino-4-(N-succinocarboxamide)-imidazole <=> 1-(5'-Phosphoribosyl)-5-amino-4-imidazolecarboxamide. 1-(5'-Phosphoribosyl)-5-amino-4-(N-succinocarboxamide)-imidazole <=> Fumarate + 1-(5'-Phosphoribosyl)-5-amino-4-imidazolecarboxamide (R04559, EC 4.3.2.2). Catalysed by adenylosuccinate lyase: 140828827.
Step 10: 1-(5'-Phosphoribosyl)-5-amino-4-imidazolecarboxamide => 1-(5'-Phosphoribosyl)-5-formamido-4-imidazolecarboxamide. 10-Formyltetrahydrofolate + 1-(5'-Phosphoribosyl)-5-amino-4-imidazolecarboxamide <=> Tetrahydrofolate + 1-(5'-Phosphoribosyl)-5-formamido-4-imidazolecarboxamide (R04560, EC 2.1.2.3). Catalysed by phosphoribosylaminoimidazolecarboxamide formyltransferase / IMP cyclohydrolase: 140809166.
Step 11: 1-(5'-Phosphoribosyl)-5-formamido-4-imidazolecarboxamide <=> IMP. IMP + H2O <=> 1-(5'-Phosphoribosyl)-5-formamido-4-imidazolecarboxamide (R01127, EC 3.5.4.10). Catalysed by phosphoribosylaminoimidazolecarboxamide formyltransferase / IMP cyclohydrolase: 140809166.

## Reaction sequence 2
Step 1: IMP => Xanthosine 5'-phosphate. IMP + NAD+ + H2O <=> Xanthosine 5'-phosphate + NADH + H+ (R01130, EC 1.1.1.205). Catalysed by IMP dehydrogenase: 140836855.
Step 2: Xanthosine 5'-phosphate => GMP. ATP + Xanthosine 5'-phosphate + Ammonia <=> AMP + Diphosphate + GMP (R01230, EC 6.3.5.2). Catalysed by GMP synthase (glutamine-hydrolysing): 140814614. Alternatively: ATP + Xanthosine 5'-phosphate + L-Glutamine + H2O <=> AMP + Diphosphate + GMP + L-Glutamate (R01231, EC 6.3.5.2). Catalysed by GMP synthase (glutamine-hydrolysing): 140814614.
Step 3: GMP <=> GDP. ATP + GMP <=> ADP + GDP (R00332, EC 2.7.4.8). Catalysed by guanylate kinase: 140830713, 140833894, 140833900, 140839530, 140842824.
Step 4: GDP <=> GTP. ATP + GDP <=> ADP + GTP (R00330, EC 2.7.4.6). Catalysed by nucleoside-diphosphate kinase: 140807976, 140821729, 140826671, 140829300.

## Reaction sequence 3
Step 1: IMP => N6-(1,2-Dicarboxyethyl)-AMP. GTP + IMP + L-Aspartate <=> GDP + Orthophosphate + N6-(1,2-Dicarboxyethyl)-AMP (R01135, EC 6.3.4.4). Catalysed by adenylosuccinate synthase: 140839537, 140839549, 140842822.
Step 2: N6-(1,2-Dicarboxyethyl)-AMP => AMP. N6-(1,2-Dicarboxyethyl)-AMP <=> Fumarate + AMP (R01083, EC 4.3.2.2). Catalysed by adenylosuccinate lyase: 140828827.
Step 3: AMP <=> ADP. ATP + AMP <=> 2 ADP (R00127, EC 2.7.4.3). Catalysed by adenylate kinase: 140803356, 140807795, 140814016, 140820017, 140823611, 140823614, 140825066, 140825388, 140825580, 140832468; adenylate kinase: 140839980.
Step 4: ADP <=> ATP. ATP + NDP <=> ADP + Nucleoside triphosphate (R00331, EC 2.7.4.6). Catalysed by nucleoside-diphosphate kinase: 140807976, 140821729, 140826671, 140829300.

## Reaction sequence 4
Step 1: ADP => dADP. dADP + Thioredoxin disulfide + H2O <=> Thioredoxin + ADP (R02017, EC 1.17.4.1). Catalysed by ribonucleoside-diphosphate reductase subunit M1: 140837037; ribonucleoside-diphosphate reductase subunit M2: 140804694, 140822248, 140826551.
Step 2: dADP <=> dATP. ATP + dADP <=> ADP + dATP (R01137, EC 2.7.4.6). Catalysed by nucleoside-diphosphate kinase: 140807976, 140821729, 140826671, 140829300.
Step 3: New starting compound: GDP => dGDP. dGDP + Thioredoxin disulfide + H2O <=> GDP + Thioredoxin (R02019, EC 1.17.4.1). Catalysed by ribonucleoside-diphosphate reductase subunit M1: 140837037; ribonucleoside-diphosphate reductase subunit M2: 140804694, 140822248, 140826551.
Step 4: dGDP <=> dGTP. ATP + dGDP <=> ADP + dGTP (R01857, EC 2.7.4.6). Catalysed by nucleoside-diphosphate kinase: 140807976, 140821729, 140826671, 140829300.
Step 5: New starting compound: CDP => dCDP. dCDP + Thioredoxin disulfide + H2O <=> Thioredoxin + CDP (R02024, EC 1.17.4.1). Catalysed by ribonucleoside-diphosphate reductase subunit M1: 140837037; ribonucleoside-diphosphate reductase subunit M2: 140804694, 140822248, 140826551.
Step 6: dCDP => dCTP. ATP + dCDP <=> ADP + dCTP (R02326, EC 2.7.4.6). Catalysed by nucleoside-diphosphate kinase: 140807976, 140821729, 140826671, 140829300.
Step 7: New starting compound: UDP => dUDP. dUDP + Thioredoxin disulfide + H2O <=> Thioredoxin + UDP (R02018, EC 1.17.4.1). Catalysed by ribonucleoside-diphosphate reductase subunit M1: 140837037; ribonucleoside-diphosphate reductase subunit M2: 140804694, 140822248, 140826551.
Step 8: dUDP => dUTP. ATP + dUDP <=> ADP + dUTP (R02331, EC 2.7.4.6). Catalysed by nucleoside-diphosphate kinase: 140807976, 140821729, 140826671, 140829300.

## Reaction sequence 5 (genes listed for only part of it)
Step 1: AMP => IMP. AMP + H2O <=> IMP + Ammonia (R00181, EC 3.5.4.6). Catalysed by AMP deaminase: 140805209, 140818463, 140819358, 140837157.
Step 2: IMP => Inosine. IMP + H2O <=> Inosine + Orthophosphate (R01126, EC 3.1.3.5). Catalysed by 5'/3'-nucleotidase: 140829201, 140829202, 140830691, 140834924.
Step 3: From the substrate of step 1: AMP => Adenosine. AMP + H2O <=> Adenosine + Orthophosphate (R00183, EC 3.1.3.5). Catalysed by 5'/3'-nucleotidase: 140829201, 140829202, 140830691, 140834924.
Step 4: Adenosine => Inosine. Reaction R01560. No gene is listed for this step.
Step 5: Inosine <=> Hypoxanthine. Reaction R01863. No gene is listed for this step.
Step 6: Hypoxanthine => Xanthine. Hypoxanthine + NAD+ + H2O <=> Xanthine + NADH + H+ (R01768, EC 1.17.1.4). Catalysed by xanthine dehydrogenase/oxidase: 140823243. Alternatively: Hypoxanthine + Oxygen + H2O <=> Xanthine + Hydrogen peroxide (R01769, EC 1.17.3.2). Catalysed by xanthine dehydrogenase/oxidase: 140823243.
Step 7: Xanthine => Urate. Xanthine + NAD+ + H2O <=> Urate + NADH + H+ (R02103, EC 1.17.1.4). Catalysed by xanthine dehydrogenase/oxidase: 140823243. Alternatively: Xanthine + H2O + Oxygen <=> Urate + Hydrogen peroxide (R02107, EC 1.17.3.2). Catalysed by xanthine dehydrogenase/oxidase: 140823243.

## Reaction sequence 6 (genes listed for only part of it)
Step 1: Xanthine => Urate. Reaction R02103 (140823243), as in step 7 of reaction sequence 5. Alternatively: Reaction R02107 (140823243), as in step 7 of reaction sequence 5.
Step 2: Urate => 5-Hydroxyisourate. Urate + Oxygen + H2O <=> 5-Hydroxyisourate + Hydrogen peroxide (R02106, EC 1.7.3.3). Catalysed by urate oxidase: 140816643.
Step 3: 5-Hydroxyisourate => 5-Hydroxy-2-oxo-4-ureido-2,5-dihydro-1H-imidazole-5-carboxylate. 5-Hydroxyisourate + H2O <=> 5-Hydroxy-2-oxo-4-ureido-2,5-dihydro-1H-imidazole-5-carboxylate (R06601, EC 3.5.2.17). Catalysed by 5-hydroxyisourate hydrolase / 2-oxo-4-hydroxy-4-carboxy-5-ureidoimidazoline decarboxylase: 140810973, 140838295.
Step 4: 5-Hydroxy-2-oxo-4-ureido-2,5-dihydro-1H-imidazole-5-carboxylate => (S)-Allantoin. 5-Hydroxy-2-oxo-4-ureido-2,5-dihydro-1H-imidazole-5-carboxylate <=> (S)-Allantoin + CO2 (R06604, EC 4.1.1.97). Catalysed by 5-hydroxyisourate hydrolase / 2-oxo-4-hydroxy-4-carboxy-5-ureidoimidazoline decarboxylase: 140810973, 140838295.
Step 5: (S)-Allantoin <=> Allantoate. (S)-Allantoin + H2O <=> Allantoate (R02425, EC 3.5.2.5). Catalysed by allantoinase: 140813175.
Step 6: Allantoate <=> Urea. Reaction R02422. No gene is listed for this step.

## Further reactions
GMP => Guanosine. GMP + H2O <=> Guanosine + Orthophosphate (R01227, EC 3.1.3.5). Catalysed by 5'/3'-nucleotidase: 140829201, 140829202, 140830691, 140834924.
D-Ribose 5-phosphate => 5-Phospho-alpha-D-ribose 1-diphosphate. ATP + D-Ribose 5-phosphate <=> AMP + 5-Phospho-alpha-D-ribose 1-diphosphate (R01049, EC 2.7.6.1). Catalysed by ribose-phosphate pyrophosphokinase: 140828903, 140834654.
1-(5'-Phosphoribosyl)-5-amino-4-imidazolecarboxamide <=> 5-Amino-4-imidazolecarboxyamide. 1-(5'-Phosphoribosyl)-5-amino-4-imidazolecarboxamide + Diphosphate <=> 5-Amino-4-imidazolecarboxyamide + 5-Phospho-alpha-D-ribose 1-diphosphate (R04378, EC 2.4.2.7). Catalysed by adenine phosphoribosyltransferase: 140803447, 140819622, 140827641, 140828878, 140834337, 140834632.
Hypoxanthine => IMP. IMP + Diphosphate <=> Hypoxanthine + 5-Phospho-alpha-D-ribose 1-diphosphate (R01132, EC 2.4.2.8). Catalysed by hypoxanthine phosphoribosyltransferase: 140832834.
dAMP <=> dADP. ATP + dAMP <=> ADP + dADP (R01547, EC 2.7.4.3). Catalysed by adenylate kinase: 140803356, 140807795, 140814016, 140820017, 140823611, 140823614, 140825066, 140825388, 140825580, 140832468; adenylate kinase: 140839980.
dAMP <=> Deoxyadenosine. dAMP + H2O <=> Deoxyadenosine + Orthophosphate (R02088, EC 3.1.3.5, 3.1.3.89). Catalysed by 5'/3'-nucleotidase: 140829201, 140829202, 140830691, 140834924; 5'-deoxynucleotidase: 140805876, 140817021.
Adenine => 8-Hydroxyadenine. Adenine + NAD+ + H2O <=> 8-Hydroxyadenine + NADH + H+ (R12987, EC 1.17.1.4). Catalysed by xanthine dehydrogenase/oxidase: 140823243.
8-Hydroxyadenine => 2,8-Dihydroxyadenine. 8-Hydroxyadenine + NAD+ + H2O <=> 2,8-Dihydroxyadenine + NADH + H+ (R12988, EC 1.17.1.4). Catalysed by xanthine dehydrogenase/oxidase: 140823243.
8-Hydroxyadenine => 2,8-Dihydroxyadenine. 8-Hydroxyadenine + H2O + Oxygen <=> 2,8-Dihydroxyadenine + Hydrogen peroxide (R12990, EC 1.17.3.2). Catalysed by xanthine dehydrogenase/oxidase: 140823243.
Adenine => 8-Hydroxyadenine. Adenine + H2O + Oxygen <=> 8-Hydroxyadenine + Hydrogen peroxide (R12989, EC 1.17.3.2). Catalysed by xanthine dehydrogenase/oxidase: 140823243.
AMP <=> Adenine. AMP + Diphosphate <=> Adenine + 5-Phospho-alpha-D-ribose 1-diphosphate (R00190, EC 2.4.2.7). Catalysed by adenine phosphoribosyltransferase: 140803447, 140819622, 140827641, 140828878, 140834337, 140834632.
Adenosine <=> AMP. ATP + Adenosine <=> ADP + AMP (R00185, EC 2.7.1.20). Catalysed by adenosine kinase: 140839821, 140842563.
Xanthine => Xanthosine 5'-phosphate. Xanthosine 5'-phosphate + Diphosphate <=> Xanthine + 5-Phospho-alpha-D-ribose 1-diphosphate (R02142, EC 2.4.2.8). Catalysed by hypoxanthine phosphoribosyltransferase: 140832834.
Xanthosine 5'-phosphate => Xanthosine. Xanthosine 5'-phosphate + H2O <=> Xanthosine + Orthophosphate (R02719, EC 3.1.3.5). Catalysed by 5'/3'-nucleotidase: 140829201, 140829202, 140830691, 140834924.
Allantoate => (S)-Ureidoglycine. Allantoate + H2O <=> (S)-Ureidoglycine + Ammonia + CO2 (R02423, EC 3.5.3.9). Catalysed by allantoate deiminase: 140829157.
(S)-Ureidoglycine => (S)-Ureidoglycolate. (S)-Ureidoglycine + H2O <=> (S)-Ureidoglycolate + Ammonia (R05554, EC 3.5.3.26). Catalysed by (S)-ureidoglycine aminohydrolase: 140838604.
(S)-Ureidoglycolate <=> Ammonia + CO2 + Glyoxylate. (S)-Ureidoglycolate + H2O <=> Glyoxylate + 2 Ammonia + CO2 (R00469, EC 3.5.1.116). Catalysed by ureidoglycolate amidohydrolase: 140821422.
Urea => HCO3- + Ammonia. Urea + 2 H2O <=> HCO3- + 2 Ammonia (R13420, EC 3.5.1.5). Catalysed by urease: 140835236.
ADP => AMP. ADP + H2O <=> AMP + Orthophosphate (R00122, EC 3.6.1.5). Catalysed by apyrase: 140809100; apyrase: 140820844.
P1,P4-Bis(5'-adenosyl)tetraphosphate => ATP. P1,P4-Bis(5'-adenosyl)tetraphosphate + H2O <=> ATP + AMP (R00184, EC 3.6.1.17). Catalysed by bis(5'-nucleosidyl)-tetraphosphatase: 140829832, 140834315.
ATP => ADP. ATP + H2O <=> ADP + Orthophosphate (R00086, EC 3.6.1.15, 3.6.1.5). Catalysed by apyrase: 140809100; nucleoside-triphosphatase: 140836477; apyrase: 140820844.
ATP => AMP. ATP + H2O <=> AMP + Diphosphate (R00087, EC 3.6.1.9). Catalysed by ectonucleotide pyrophosphatase/phosphodiesterase family member 1/3: 140818068, 140825867.
Guanine => GMP. GMP + Diphosphate <=> Guanine + 5-Phospho-alpha-D-ribose 1-diphosphate (R01229, EC 2.4.2.8). Catalysed by hypoxanthine phosphoribosyltransferase: 140832834.
Guanosine => Xanthosine. Guanosine + H2O <=> Xanthosine + Ammonia (R02145, EC 3.5.4.15). Catalysed by guanosine deaminase: 140830073.
GDP => GMP. GDP + H2O <=> GMP + Orthophosphate (R00328, EC 3.6.1.5). Catalysed by apyrase: 140809100; apyrase: 140820844.
dGTP => dGMP. dGTP + H2O <=> dGMP + Diphosphate (R01855, EC 3.6.1.-). Catalysed by XTP/dITP diphosphohydrolase: 140835167.
dGMP <=> Deoxyguanosine. dGMP + H2O <=> Deoxyguanosine + Orthophosphate (R01968, EC 3.1.3.5, 3.1.3.89). Catalysed by 5'/3'-nucleotidase: 140829201, 140829202, 140830691, 140834924; 5'-deoxynucleotidase: 140805876, 140817021.
dGMP <=> dGDP. ATP + dGMP <=> ADP + dGDP (R02090, EC 2.7.4.8). Catalysed by guanylate kinase: 140830713, 140833894, 140833900, 140839530, 140842824.
N6-Succino-2-amino-2'-deoxyadenylate => dZMP. N6-Succino-2-amino-2'-deoxyadenylate <=> dZMP + Fumarate (R12851, EC 4.3.2.2). Catalysed by adenylosuccinate lyase: 140828827.
dZMP => dZDP. dZMP + ATP <=> dZDP + ADP (R12852, EC 2.7.4.8). Catalysed by guanylate kinase: 140830713, 140833894, 140833900, 140839530, 140842824.
dZDP => dZTP. dZDP + ATP <=> dZTP + ADP (R12853, EC 2.7.4.6). Catalysed by nucleoside-diphosphate kinase: 140807976, 140821729, 140826671, 140829300.
GTP => GDP. GTP + H2O <=> GDP + Orthophosphate (R00335, EC 3.6.1.5). Catalysed by apyrase: 140809100; apyrase: 140820844.
GTP => GMP. GTP + H2O <=> GMP + Diphosphate (R00426, EC 3.6.1.9). Catalysed by ectonucleotide pyrophosphatase/phosphodiesterase family member 1/3: 140818068, 140825867.
GTP => Guanosine 3'-diphosphate 5'-triphosphate. ATP + GTP <=> AMP + Guanosine 3'-diphosphate 5'-triphosphate (R00429, EC 2.7.6.5). Catalysed by GTP pyrophosphokinase: 140809342, 140829186, 140832385, 140834911, 140841192.
GTP => 3',5'-Cyclic GMP. GTP <=> 3',5'-Cyclic GMP + Diphosphate (R00434, EC 4.6.1.2). Catalysed by phytosulfokine receptor 1: 140804242, 140822798; leucine-rich repeat receptor-like protein kinase PEPR: 140830198, 140830224; guanylate cyclase: 140804296.
GTP => P1,P4-Bis(5'-guanosyl) tetraphosphate. P1,P4-Bis(5'-guanosyl) tetraphosphate + H2O <=> GTP + GMP (R01232, EC 3.6.1.17). Catalysed by bis(5'-nucleosidyl)-tetraphosphatase: 140829832, 140834315.
P1,P3-Bis(5'-adenosyl) triphosphate => ADP. P1,P3-Bis(5'-adenosyl) triphosphate + H2O <=> ADP + AMP (R00187, EC 3.6.1.29). Catalysed by bis(5'-adenosyl)-triphosphatase: 140809391, 140835877.
ITP => IDP. ITP + H2O <=> IDP + Orthophosphate (R00719, EC 3.6.1.5). Catalysed by apyrase: 140809100; apyrase: 140820844.
IDP <=> ITP. ATP + IDP <=> ADP + ITP (R00722, EC 2.7.4.6). Catalysed by nucleoside-diphosphate kinase: 140807976, 140821729, 140826671, 140829300.
ITP => IMP. ITP + H2O <=> IMP + Diphosphate (R00720, EC 3.6.1.66). Catalysed by XTP/dITP diphosphohydrolase: 140835167.
IDP => IMP. IDP + H2O <=> IMP + Orthophosphate (R00961, EC 3.6.1.5). Catalysed by apyrase: 140809100; apyrase: 140820844.
ADP-ribose => D-Ribose 5-phosphate. ADP-ribose + H2O <=> AMP + D-Ribose 5-phosphate (R01054, EC 3.6.1.13, 3.6.1.53). Catalysed by manganese-dependent ADP-ribose/CDP-alcohol diphosphatase: 140835067; ADP-ribose/FAD diphosphatase: 140833022; ADP-ribose/NAD+ diphosphatase: 140829005, 140834751.
ADP-ribose => alpha-D-Ribose 1-phosphate. ADP-ribose + H2O <=> alpha-D-Ribose 1-phosphate + AMP (R01885, EC 3.6.1.21). Catalysed by ADP-sugar diphosphatase: 140828838.
alpha-D-Ribose 1-phosphate <=> D-Ribose 5-phosphate (R01057, EC 5.4.2.2). Catalysed by phosphoglucomutase: 140808437, 140837261, 140837282.
P1,P4-Bis(5'-xanthosyl) tetraphosphate => XTP. P1,P4-Bis(5'-xanthosyl) tetraphosphate + H2O <=> XTP + Xanthosine 5'-phosphate (R02805, EC 3.6.1.17). Catalysed by bis(5'-nucleosidyl)-tetraphosphatase: 140829832, 140834315.
XTP => Xanthosine 5'-phosphate. XTP + H2O <=> Xanthosine 5'-phosphate + Diphosphate (R02720, EC 3.6.1.66). Catalysed by XTP/dITP diphosphohydrolase: 140835167.
dIDP <=> dITP. ATP + dIDP <=> ADP + dITP (R03530, EC 2.7.4.6). Catalysed by nucleoside-diphosphate kinase: 140807976, 140821729, 140826671, 140829300.
dITP => 2'-Deoxyinosine 5'-phosphate. dITP + H2O <=> 2'-Deoxyinosine 5'-phosphate + Diphosphate (R03531, EC 3.6.1.66). Catalysed by XTP/dITP diphosphohydrolase: 140835167.
3'-AMP => Adenosine. 3'-AMP + H2O <=> Adenosine + Orthophosphate (R01562, EC 3.1.3.6). Catalysed by 5'/3'-nucleotidase: 140829201, 140829202, 140830691, 140834924.
Guanosine 3'-phosphate => Guanosine. Guanosine 3'-phosphate + H2O <=> Guanosine + Orthophosphate (R02148, EC 3.1.3.6). Catalysed by 5'/3'-nucleotidase: 140829201, 140829202, 140830691, 140834924.
Sulfate => Adenylyl sulfate. ATP + Sulfate <=> Diphosphate + Adenylyl sulfate (R00529, EC 2.7.7.4). Catalysed by 3'-phosphoadenosine 5'-phosphosulfate synthase: 140812607, 140815277, 140827887.
Adenylyl sulfate => 3'-Phosphoadenylyl sulfate. ATP + Adenylyl sulfate <=> ADP + 3'-Phosphoadenylyl sulfate (R00509, EC 2.7.1.25). Catalysed by adenylylsulfate kinase: 140806125, 140818202, 140827074, 140840727; 3'-phosphoadenosine 5'-phosphosulfate synthase: 140812607, 140815277, 140827887.

## Other genes on the map
140830711: ribonucleoside-diphosphate reductase small chain

This pathway is Purine metabolism - Primulina eburnea.
KEGG pathway pebu00230
Class: Metabolism > Nucleotide metabolism

## Modules complete in this genome
De novo purine biosynthesis, PRPP + glutamine => IMP (M00048)
Adenine ribonucleotide biosynthesis, IMP => ADP,ATP (M00049)
Guanine ribonucleotide biosynthesis, IMP => GDP,GTP (M00050)
Deoxyribonucleotide biosynthesis, ADP/GDP/CDP/UDP => dATP/dGTP/dCTP/dUTP (M00053)
PRPP biosynthesis, ribose-5P => PRPP (M00005)
